Amino acid metabolism > biosynthesis > aspartate family > aspartate-derived amino acids > aspartate kinase
Brassica napus, MapMan bin assignment (PLAZA 5.0)

Identifier: 4.1.2.2.1
Parent bin: Amino acid metabolism > biosynthesis > aspartate family > aspartate-derived amino acids

Genes assigned to this bin (8):
- A02p01820
- A02p09980
- A03p06410
- A10p24930
- C02p06030
- C02p16560
- C03p07390
- C09p63800
